# Steroid biosynthesis - Aspergillus clavatus
KEGG pathway act00100
Organism: Aspergillus clavatus (Eukaryotes > Fungi > Ascomycetes > Eurotiomycetes)
The steps and any description are KEGG's general ones. This genome's genes are matched to them by orthology.
Class: Metabolism > Lipid metabolism

## Ergocalciferol biosynthesis, FPP => ergosterol/ergocalciferol (module M00102, complete in this genome)
1) trans,trans-Farnesyl diphosphate => Presqualene diphosphate. 2 trans,trans-Farnesyl diphosphate <=> Diphosphate + Presqualene diphosphate (R00702, EC 2.5.1.21). Catalysed by farnesyl-diphosphate farnesyltransferase: ACLA_066340.
2) Presqualene diphosphate => Squalene. Presqualene diphosphate + NADPH + H+ <=> Diphosphate + Squalene + NADP+ (R02872, EC 2.5.1.21). Catalysed by farnesyl-diphosphate farnesyltransferase: ACLA_066340.
3) Squalene => (S)-2,3-Epoxysqualene. Squalene + Oxygen + [Reduced NADPH---hemoprotein reductase] <=> (S)-2,3-Epoxysqualene + [Oxidized NADPH---hemoprotein reductase] + H2O (R02874, EC 1.14.14.17). Catalysed by squalene monooxygenase: ACLA_012730.
4) (S)-2,3-Epoxysqualene <=> Lanosterol (R03199, EC 5.4.99.7). Catalysed by lanosterol synthase: ACLA_001090.
5) Lanosterol => 4,4-Dimethyl-5alpha-cholesta-8,14,24-trien-3beta-ol. Lanosterol + 3 [Reduced NADPH---hemoprotein reductase] + 3 Oxygen <=> 4,4-Dimethyl-5alpha-cholesta-8,14,24-trien-3beta-ol + Formate + 3 [Oxidized NADPH---hemoprotein reductase] + 4 H2O (R05640, EC 1.14.14.154). Catalysed by sterol 14alpha-demethylase: ACLA_005420, ACLA_046180.
6) 4,4-Dimethyl-5alpha-cholesta-8,14,24-trien-3beta-ol => 14-Demethyllanosterol. 14-Demethyllanosterol + NADP+ <=> 4,4-Dimethyl-5alpha-cholesta-8,14,24-trien-3beta-ol + NADPH + H+ (R05639, EC 1.3.1.70). Catalysed by Delta14-sterol reductase: ACLA_028880, ACLA_053310.
7) 14-Demethyllanosterol => 4alpha-Methylzymosterol-4-carboxylate. 14-Demethyllanosterol + 6 Ferrocytochrome b5 + 3 Oxygen + 6 H+ <=> 4alpha-Methylzymosterol-4-carboxylate + 6 Ferricytochrome b5 + 4 H2O (R07509, EC 1.14.18.9). Catalysed by methylsterol monooxygenase: ACLA_043620, ACLA_067970.
8) 4alpha-Methylzymosterol-4-carboxylate => 3-Keto-4-methylzymosterol. 4alpha-Methylzymosterol-4-carboxylate + NADP+ <=> 3-Keto-4-methylzymosterol + NADPH + H+ + CO2 (R07494, EC 1.1.1.170). Catalysed by sterol-4alpha-carboxylate 3-dehydrogenase (decarboxylating): ACLA_072440, ACLA_081520.
9) 3-Keto-4-methylzymosterol => 4alpha-Methylzymosterol. 3-Keto-4-methylzymosterol + NADPH + H+ <=> 4alpha-Methylzymosterol + NADP+ (R07495, EC 1.1.1.270). Catalysed by 3-keto steroid reductase: ACLA_050580.
10) 4alpha-Methylzymosterol => 4alpha-Carboxy-5alpha-cholesta-8,24-dien-3beta-ol. 4alpha-Methylzymosterol + 6 Ferrocytochrome b5 + 3 Oxygen + 6 H+ <=> 4alpha-Carboxy-5alpha-cholesta-8,24-dien-3beta-ol + 6 Ferricytochrome b5 + 4 H2O (R12403, EC 1.14.18.9). Catalysed by methylsterol monooxygenase: ACLA_043620, ACLA_067970.
11) 4alpha-Carboxy-5alpha-cholesta-8,24-dien-3beta-ol => Zymosterone. 4alpha-Carboxy-5alpha-cholesta-8,24-dien-3beta-ol + NADP+ <=> Zymosterone + NADPH + H+ + CO2 (R12404, EC 1.1.1.170). Catalysed by sterol-4alpha-carboxylate 3-dehydrogenase (decarboxylating): ACLA_072440, ACLA_081520.
12) Zymosterone => Zymosterol. Zymosterone + NADPH + H+ <=> Zymosterol + NADP+ (R12405, EC 1.1.1.270). Catalysed by 3-keto steroid reductase: ACLA_050580.
13) Zymosterol => Fecosterol. S-Adenosyl-L-methionine + Zymosterol <=> S-Adenosyl-L-homocysteine + Fecosterol (R04427, EC 2.1.1.41). Catalysed by sterol 24-C-methyltransferase: ACLA_048560, ACLA_054780.
14) Fecosterol <=> Episterol (R07497). Catalysed by C-8 sterol isomerase: ACLA_029950.
15) Episterol => 5-Dehydroepisterol. Episterol + 2 Ferrocytochrome b5 + Oxygen + 2 H+ <=> 5-Dehydroepisterol + 2 Ferricytochrome b5 + 2 H2O (R07491, EC 1.14.19.20). Catalysed by Delta7-sterol 5-desaturase: ACLA_020750, ACLA_095400.
16) 5-Dehydroepisterol => Ergosta-5,7,22,24(28)-tetraen-3beta-ol. 5-Dehydroepisterol + NADPH + H+ + Oxygen <=> Ergosta-5,7,22,24(28)-tetraen-3beta-ol + NADP+ + 2 H2O (R07506, EC 1.14.19.41). Catalysed by sterol 22-desaturase: ACLA_008020, ACLA_030640.
17) Ergosta-5,7,22,24(28)-tetraen-3beta-ol => Ergosterol. Ergosterol + NADP+ <=> Ergosta-5,7,22,24(28)-tetraen-3beta-ol + NADPH + H+ (R05641, EC 1.3.1.71). Catalysed by Delta24(24(1))-sterol reductase: ACLA_017250, ACLA_027450.
18) Ergosterol => Vitamin D2. Ergosterol + hn <=> Vitamin D2 (R03677). Non-enzymatic.

## Cholesterol biosynthesis, FPP => cholesterol (module M00101, partly present)
1) trans,trans-Farnesyl diphosphate => Presqualene diphosphate. Reaction R00702 (ACLA_066340), as in step 1 of module M00102.
2) Presqualene diphosphate => Squalene. Reaction R02872 (ACLA_066340), as in step 2 of module M00102.
3) Squalene => (S)-2,3-Epoxysqualene. Reaction R02874 (ACLA_012730), as in step 3 of module M00102.
4) (S)-2,3-Epoxysqualene => Lanosterol. Reaction R03199 (ACLA_001090), as in step 4 of module M00102.
5) Lanosterol => 4,4-Dimethyl-5alpha-cholesta-8,14,24-trien-3beta-ol. Reaction R05640 (ACLA_005420, ACLA_046180), as in step 5 of module M00102.
6) 4,4-Dimethyl-5alpha-cholesta-8,14,24-trien-3beta-ol => 14-Demethyllanosterol. Reaction R05639 (ACLA_028880, ACLA_053310), as in step 6 of module M00102.
7) 14-Demethyllanosterol => 4alpha-Methylzymosterol-4-carboxylate. Reaction R07509 (ACLA_043620, ACLA_067970), as in step 7 of module M00102.
8) 4alpha-Methylzymosterol-4-carboxylate => 3-Keto-4-methylzymosterol. Reaction R07494 (ACLA_072440, ACLA_081520), as in step 8 of module M00102.
9) 3-Keto-4-methylzymosterol => 4alpha-Methylzymosterol. Reaction R07495 (ACLA_050580), as in step 9 of module M00102.
10) 4alpha-Methylzymosterol => 4alpha-Carboxy-5alpha-cholesta-8,24-dien-3beta-ol. Reaction R12403 (ACLA_043620, ACLA_067970), as in step 10 of module M00102.
11) 4alpha-Carboxy-5alpha-cholesta-8,24-dien-3beta-ol => Zymosterone. Reaction R12404 (ACLA_072440, ACLA_081520), as in step 11 of module M00102.
12) Zymosterone => Zymosterol. Reaction R12405 (ACLA_050580), as in step 12 of module M00102.
13) Zymosterol <=> 5alpha-Cholest-8-en-3beta-ol. Reaction R07498. No gene is listed for this step.
14) 5alpha-Cholest-8-en-3beta-ol => Lathosterol. Lathosterol <=> 5alpha-Cholest-8-en-3beta-ol (R03353, EC 5.3.3.5). Catalysed by cholestenol Delta-isomerase: ACLA_020260.
15) Lathosterol => 7-Dehydrocholesterol. Lathosterol + 2 Ferrocytochrome b5 + Oxygen + 2 H+ <=> 7-Dehydrocholesterol + 2 Ferricytochrome b5 + 2 H2O (R07215, EC 1.14.19.20). Catalysed by Delta7-sterol 5-desaturase: ACLA_020750, ACLA_095400.
16) 7-Dehydrocholesterol => Cholesterol. Cholesterol + NAD+ <=> 7-Dehydrocholesterol + NADH + H+ (R01451, EC 1.3.1.21). Catalysed by 7-dehydrocholesterol reductase: ACLA_053300. Alternatively: Cholesterol + NADP+ <=> 7-Dehydrocholesterol + NADPH + H+ (R01456, EC 1.3.1.21). Catalysed by 7-dehydrocholesterol reductase: ACLA_053300.

## Further reactions
- Cycloartenol => 24-Methylidenecycloartanol. Cycloartenol + S-Adenosyl-L-methionine <=> 24-Methylidenecycloartanol + S-Adenosyl-L-homocysteine (R07481, EC 2.1.1.41). Catalysed by sterol 24-C-methyltransferase: ACLA_048560, ACLA_054780.
- Obtusifoliol => 4alpha-Methyl-5alpha-ergosta-8,14,24(28)-trien-3beta-ol. Obtusifoliol + 3 [Reduced NADPH---hemoprotein reductase] + 3 Oxygen <=> 4alpha-Methyl-5alpha-ergosta-8,14,24(28)-trien-3beta-ol + Formate + 3 [Oxidized NADPH---hemoprotein reductase] + 4 H2O (R05731, EC 1.14.14.154). Catalysed by sterol 14alpha-demethylase: ACLA_005420, ACLA_046180.
- 4alpha-Methyl-5alpha-ergosta-8,14,24(28)-trien-3beta-ol => 4alpha-Methylfecosterol. 4alpha-Methyl-5alpha-ergosta-8,14,24(28)-trien-3beta-ol + NADPH + H+ <=> 4alpha-Methylfecosterol + NADP+ (R07483, EC 1.3.1.70). Catalysed by Delta14-sterol reductase: ACLA_028880, ACLA_053310.
- 4alpha-Methylfecosterol <=> 24-Methylenelophenol (R07484, EC 5.3.3.5). Catalysed by cholestenol Delta-isomerase: ACLA_020260.
- Delta7-Avenasterol => 5-Dehydroavenasterol. Delta7-Avenasterol + 2 Ferrocytochrome b5 + Oxygen + 2 H+ <=> 5-Dehydroavenasterol + 2 Ferricytochrome b5 + 2 H2O (R07486, EC 1.14.19.20). Catalysed by Delta7-sterol 5-desaturase: ACLA_020750, ACLA_095400.
- 5-Dehydroavenasterol <=> Isofucosterol (R07487, EC 1.3.1.21). Catalysed by 7-dehydrocholesterol reductase: ACLA_053300.
- 5-Dehydroepisterol <=> 24-Methylenecholesterol (R07492, EC 1.3.1.21). Catalysed by 7-dehydrocholesterol reductase: ACLA_053300.
- Episterol => 5,7,24(28)-Ergostatrienol. Episterol + 2 Ferrocytochrome b5 + Oxygen + 2 H+ <=> 5,7,24(28)-Ergostatrienol + 2 Ferricytochrome b5 + 2 H2O (R07505). Catalysed by Delta7-sterol 5-desaturase: ACLA_020750, ACLA_095400.
- Lanosterol => 4,4-Dimethyl-5alpha-cholesta-8,14,24-trien-3beta-ol. Lanosterol + 6 Reduced ferredoxin + 6 H+ + 3 Oxygen <=> 4,4-Dimethyl-5alpha-cholesta-8,14,24-trien-3beta-ol + Formate + 6 Oxidized ferredoxin + 4 H2O (R12323, EC 1.14.15.36). Catalysed by sterol 14alpha-demethylase: ACLA_005420, ACLA_046180.
- Zymosterol <=> 5alpha-Cholesta-7,24-dien-3beta-ol (R04804, EC 5.3.3.5). Catalysed by cholestenol Delta-isomerase: ACLA_020260.
- Cholesterol <=> Cholesterol ester. Acyl-CoA + Cholesterol <=> CoA + Cholesterol ester (R01461, EC 2.3.1.26). Catalysed by sterol O-acyltransferase: ACLA_028560.
- Cholesterol ester => Cholesterol. Cholesterol ester + H2O <=> Cholesterol + Fatty acid (R01462, EC 3.1.1.13). Catalysed by lysosomal acid lipase/cholesteryl ester hydrolase: ACLA_011590; TAG lipase / steryl ester hydrolase / phospholipase A2 / LPA acyltransferase: ACLA_047810.

## Compounds on the reference map, across all species
Cholesterol; trans,trans-Farnesyl diphosphate; Squalene; (S)-2,3-Epoxysqualene; 7-Dehydrocholesterol; Lathosterol; Calcidiol; Calcitriol; Ergosterol; Lanosterol; beta-Sitosterol; Campesterol; Desmosterol; Cycloartenol; Obtusifoliol; Cycloeucalenol; Cholesterol ester; Presqualene diphosphate; 5alpha-Cholest-8-en-3beta-ol; Fecosterol; 4alpha-Methylzymosterol; 7-Dehydrodesmosterol; 14-Demethyllanosterol; 24,25-Dihydrolanosterol; Zymosterol; 5alpha-Cholesta-7,24-dien-3beta-ol; Ergosta-5,7,22,24(28)-tetraen-3beta-ol; Vitamin D2; Stigmasterol; Vitamin D3; Secalciferol; Brassicasterol; Isofucosterol; 24-Methylidenecycloartanol; 4,4-Dimethyl-5alpha-cholesta-8,14,24-trien-3beta-ol; 4alpha-Methyl-5alpha-ergosta-8,14,24(28)-trien-3beta-ol; 24-Methylenelophenol; 24-Ethylidenelophenol; 4alpha-Methylfecosterol; Episterol; 5-Dehydroepisterol; 24-Methylenecholesterol; Delta7-Avenasterol; 5-Dehydroavenasterol; 4alpha-Methylzymosterol-4-carboxylate; 3-Keto-4-methylzymosterol; 4,4-Dimethyl-5alpha-cholesta-8-en-3beta-ol; Calcitetrol; 24-epi-Campesterol; 4alpha-Carboxy-5alpha-cholesta-8,24-dien-3beta-ol; 3beta-Hydroxy-4beta,14alpha-dimethyl-9beta,19-cyclo-5alpha-ergost-24(24(1))-en-4alpha-carboxylate; 3beta-Hydroxyergosta-7,24(24(1))-dien-4alpha-carboxylate; 4alpha-Carboxy-stigmasta-7,24(24(1))-dien-3beta-ol; Cycloeucalenone; Episterone; Avenastenone; Zymosterone

## Modules complete in this genome
- Ergocalciferol biosynthesis, FPP => ergosterol/ergocalciferol (M00102)

## Related pathways
- Terpenoid backbone biosynthesis
